# Sirt7
Organism: Mus musculus (translated from human by orthology)
Modification: deacetylation
Protein name: NAD-dependent protein deacetylase sirtuin-7

Substrates and sites (the sources may list a subunit or partner of the modifying enzyme):
- H3-3a; H3-3b: Lys19 [SIGNOR; PMID 22722849]; Lys37 [SIGNOR; PMID 30653310]; Lys38 [SIGNOR; PMID 30653310]
- H3c1; H3c8; H3c10; H3c11: Lys19 [SIGNOR; PMID 22722849]; Lys37 [SIGNOR; PMID 30653310]; Lys38 [SIGNOR; PMID 30653310]
- H3c2; H3c3; H3c4; H3c6; H3c7; H3c13; H3c14; H3c15: Lys19 [SIGNOR; PMID 22722849]; Lys37 [SIGNOR; PMID 30653310]; Lys38 [SIGNOR; PMID 30653310]
- Ran: Lys37 [SIGNOR; PMID 31075303]